# Amino acid metabolism > biosynthesis > aspartate family > aspartate-derived amino acids > aspartate kinase

Organism: Salvia bowleyana
Source: MapMan bin assignment (PLAZA 5.0)

Genes assigned to this bin (2):
- SalBow2G1535
- SalBow7G3691

Identifier: 4.1.2.2.1
Parent bin: Amino acid metabolism > biosynthesis > aspartate family > aspartate-derived amino acids
